Organism: Zostera marina
Source: MapMan bin assignment (PLAZA 5.0)

Genes assigned to this bin (2):
- Zosma04g24280
- Zosma01g25770

MapMan bin: Protein homeostasis > proteolysis > metallopeptidase activities > aminopeptidase activities > M18-class aspartyl aminopeptidase (DAP)
Identifier: 19.4.5.6.4
Parent bin: Protein homeostasis > proteolysis > metallopeptidase activities > aminopeptidase activities
